Mycolic acid biosynthesis - Shewanella piezotolerans
KEGG pathway swp00074
Organism: Shewanella piezotolerans (Prokaryotes > Bacteria > other Gammaproteobacteria > Shewanella)
The steps and any description are KEGG's general ones. This genome's genes are matched to them by orthology.
Class: Metabolism > Lipid metabolism

Reactions:
* Malonyl-CoA + Acyl-carrier protein => Malonyl-[acyl-carrier protein]. Malonyl-CoA + Acyl-carrier protein <=> CoA + Malonyl-[acyl-carrier protein] (R01626, EC 2.3.1.39). Catalysed by [acyl-carrier-protein] S-malonyltransferase: swp_3046.
* Apo-[acyl-carrier protein] => Acyl-carrier protein. CoA + Apo-[acyl-carrier protein] <=> Adenosine 3',5'-bisphosphate + Acyl-carrier protein (R01625, EC 2.7.8.7). Catalysed by holo-[acyl-carrier protein] synthase: swp_3776.

Other genes on the map:
* swp_0304: Phosphopantetheine-binding [K02078]
* swp_0305: Acyl carrier protein, putative [K02078]
* swp_3043: Acyl carrier protein (ACP) [K02078]
